L-kynurenine degradation in Alkaliphilus oremlandii OhILAs

Class: Amino-acid degradation. Proteins placed by automatic annotation (unreviewed entries).

Sub-pathway: L-alanine and anthranilate from L-kynurenine
Step 1 of 1: kynureninase (EC 3.7.1.3). Genes: kynU (Clos_2733, A8MKD2)
  L-kynurenine + H2O = anthranilate + L-alanine + H(+) [RHEA:16813]
  3-hydroxy-L-kynurenine + H2O = 3-hydroxyanthranilate + L-alanine + H(+) [RHEA:25143]
